Path2Models BMID000000141163: Biosynthesis of siderophore group nonribosomal peptides
Organism: Serratia plymuthica (strain AS9)
4 reactions and 5 genes.
The model assigns no subsystems; reactions are grouped by the KEGG pathway of their KEGG reaction, so a group may be only a fragment of its pathway. Arrows are two-way because the pipeline did not curate directions.

reaction | equation | compartment | EC | gene rule | PMID
MNXR3070_i: chorismate hydroxymutase | chorismate(2-) <=> isochorismate(2-) | intracellular | 5.4.4.2, 5.4.99.6 | menF or SERAS9_RS18065 | -
MNXR9228_i: isochorismate pyruvate-lyase (salicylate-forming) | pyruvate + salicylate <=> isochorismate(2-) | intracellular | 4.2.99.21 | SERAS9_RS18435 | -
MNXR3071_i: Isochorismate pyruvate-hydrolase | H2O + isochorismate(2-) <=> 2,3-dihydroxy-2,3-dihydrobenzoate + pyruvate | intracellular | 3.3.2.1 | SERAS9_RS18055 | -
MNXR1542_i: 2,3-dihydro-2,3-dihydroxybenzoate:NAD+ oxidoreductase | H(+) + NADH(2-) + 2,3-dihydroxybenzoate <=> 2,3-dihydroxy-2,3-dihydrobenzoate + NAD(+) | intracellular | 1.3.1.28 | dhbA | -

Genes: menF, SERAS9_RS18065, dhbA, SERAS9_RS18435, SERAS9_RS18055